Biotin biosynthesis in Pseudidiomarina gelatinasegens

Class: Cofactor biosynthesis. Proteins placed by automatic annotation (unreviewed entries).

Sub-pathway: 7,8-diaminononanoate from 8-amino-7-oxononanoate (SAM route)
Step 1 of 1: adenosylmethionine--8-amino-7-oxononanoate transaminase (EC 2.6.1.62). Genes: bioA (EGC76_03220, A0A443Z5Z3)
  (8S)-8-amino-7-oxononanoate + S-adenosyl-L-methionine = S-adenosyl-4-methylsulfanyl-2-oxobutanoate + (7R,8S)-7,8-diammoniononanoate [RHEA:16861]

Sub-pathway: biotin from 7,8-diaminononanoate
Step 1 of 2: dethiobiotin synthase (EC 6.3.3.3). Genes: bioD (EGC76_03200, A0A443Z618)
  (7R,8S)-7,8-diammoniononanoate + CO2 + ATP = (4R,5S)-dethiobiotin + ADP + phosphate + 3 H(+) [RHEA:15805]
Step 2 of 2: biotin synthase (EC 2.8.1.6). Genes: bioB (EGC76_03215, A0A443Z5Y8)
  (4R,5S)-dethiobiotin + (sulfur carrier)-SH + 2 reduced [2Fe-2S]-[ferredoxin] + 2 S-adenosyl-L-methionine = (sulfur carrier)-H + biotin + 2 5'-deoxyadenosine + 2 L-methionine + 2 oxidized [2Fe-2S]-[ferredoxin] [RHEA:22060]

Not placed at a step:
Member: malonyl-[acyl-carrier protein] O-methyltransferase (EC 2.1.1.197). Genes: bioC (EGC76_03205, A0A443Z601)
  malonyl-[ACP] + S-adenosyl-L-methionine = malonyl-[ACP] methyl ester + S-adenosyl-L-homocysteine [RHEA:17105]
Member: pimeloyl-[acyl-carrier protein] methyl ester esterase (EC 3.1.1.85). Genes: bioH (EGC76_07020, A0A451GEA4)
  6-carboxyhexanoyl-[ACP] methyl ester + H2O = 6-carboxyhexanoyl-[ACP] + methanol + H(+) [RHEA:42700]
